# Photosynthesis > photophosphorylation

Organism: Solanum lycopersicum
Source: MapMan bin assignment (MapMan store resource 539)

Photosynthesis > photophosphorylation > photosystem II (139):
- LOC101259028 (uncharacterized protein PAM68-like)
- LOC101259227 (psbP-like protein 1, chloroplastic)
- Solyc07g047850
- psbH (photosystem II phosphoprotein)
- LOC101252117 (protein LOW PSII ACCUMULATION 1, chloroplastic)
- Solyc01g112060
- LOC101251832 (thylakoid membrane protein TERC, chloroplastic)
- Solyc00g500020
- LOC101247899 (light-harvesting complex-like protein 3 isotype 2, chloroplastic)
- Solyc01g005520
- LOC101255525 (photosystem II 5 kDa protein, chloroplastic-like)
- LOC101262900 (protein phosphatase 2C 57)
- psbD (photosystem II protein D2)
- LOC101268617 (uncharacterized LOC101268617)
- psbE (photosystem II cytochrome b559 alpha subunit)
- Solyc07g063190
- LOC101245880 (photosystem II reaction center Psb28 protein)
- LOC101251929 (protein SUPPRESSOR OF QUENCHING 1, chloroplastic)
- Solyc10g074910
- Solyc11g050770
- Solyc00g500293
- PSBR (PSII polypeptide)
- Solyc07g055320
- Solyc05g025600
- LOC101258104 (UPF0603 protein At1g54780, chloroplastic)
- LOC101255370 (uncharacterized LOC101255370)
- LOC101262449 (light-harvesting complex-like protein OHP1, chloroplastic)
- Solyc11g006675
- LOC101258049 (photosystem II 5 kDa protein, chloroplastic)
- Solyc03g005770
- LOC101245698 (uncharacterized LOC101245698)
- Solyc00g500200
- Solyc09g064580
- VKOR (vitamin K epoxide reductase)
- psbL (photosystem II protein L)
- Solyc00g500296
- LOC101252927 (stress enhanced protein 1-like protein)
- Solyc07g150117
- ftsH6 (FtsH protease)
- PsbQ (photosystem II oxygen-evolving complex protein 3)
- LOC101260611 (sec-independent protein translocase protein TATB, chloroplastic)
- LOC101249276 (protein CURVATURE THYLAKOID 1C, chloroplastic)
- Solyc01g097860
- psbZ (photosystem II protein Z)
- LOC101259692 (serine/threonine-protein kinase STN8, chloroplastic)
- Solyc00g500024
- LOC101257676 (photosystem II reaction center W protein, chloroplastic)
- ZEP (zeaxanthin epoxidase, chloroplastic)
- CAB13 (chlorophyll a-b binding protein 13, chloroplastic)
- CAB-10A (Chlorophyll a-b binding protein CP24 10A, chloroplastic)
- psbF (photosystem II cytochrome b559 beta subunit)
- Solyc00g500202
- LOC101249229 (peptidyl-prolyl cis-trans isomerase CYP38, chloroplastic)
- CAB9 (chlorophyll a-b binding protein Cab9)
- Solyc00g500067
- ELIP (early light inducible protein)
- Solyc07g042820
- psbA (photosystem II protein D1)
- FKBP20-2 (peptidyl-prolyl cis-trans isomerase FKBP20-2, chloroplastic)
- psbK (photosystem II protein K)
- LOC101262936 (uncharacterized LOC101262936)
- Solyc00g500206
- LOC543930 (PSII-associated proline-rich protein)
- Solyc00g500021
- Solyc10g045230
- Solyc00g500054
- LHCP (chlorophyll a-b binding protein CP24 10B, chloroplastic-like)
- Solyc00g500130
- Solyc00g500329
- Solyc00g500136
- cemA (chloroplast envelope membrane protein)
- Solyc12g150101
- OEE1 (oxygen-evolving enhancer protein 1, chloroplastic)
- SPA (protein SPA)
- Solyc10g017950
- LOC101260274 (protein CURVATURE THYLAKOID 1A, chloroplastic-like)
- CAB5 (chlorophyll a-b binding protein 5, chloroplastic)
- Solyc12g009600
- Solyc04g071930
- LOC101245045 (uncharacterized LOC101245045)
- LOC101262362 (thioredoxin M3, chloroplastic)
- psbJ (photosystem II protein J)
- LOC101262532 (uncharacterized LOC101262532)
- LOC101268563 (uncharacterized LOC101268563)
- psbT (photosystem II protein T)
- psbS (photosystem II subunit S)
- LOC101259493 (photosystem II stability/assembly factor HCF136, chloroplastic)
- LOC101268824 (uncharacterized LOC101268824)
- Cab-3C (chlorophyll a/b-binding protein Cab-3C)
- LOC101250395 (stress enhanced protein 2, chloroplastic)
- psbB (photosystem II CP47 chlorophyll apoprotein)
- Cab-1A (chlorophyll a/b-binding protein Cab-1A)
- LOC101250094 (protein LPA2)
- CAB1B
- Solyc00g500331
- Solyc00g500132
- LOC101251157 (serine/threonine-protein kinase STN7, chloroplastic)
- Solyc09g082700
- psbM (photosystem II protein M)
- LOC101260362 (light-harvesting complex-like protein 3 isotype 1, chloroplastic)
- Solyc00g500072
- Solyc07g054290
- LOC101252753 (photosystem II 10 kDa polypeptide, chloroplastic)
- Solyc00g500049
- VDE (violaxanthin de-epoxidase)
- LOC101263137 (protein HIGH CHLOROPHYLL FLUORESCENCE PHENOTYPE 173, chloroplastic)
- LOC101252214 (uncharacterized protein At5g02240)
- LOC101256588 (protein HHL1, chloroplastic)
- LOC101249002 (chlorophyll a-b binding protein CP29.1, chloroplastic)
- LOC101249435 (uncharacterized LOC101249435)
- Solyc00g500068
- psbC (photosystem II CP43 chlorophyll apoprotein)
- PSBO (oxygen-evolving enhancer protein 1, chloroplastic)
- Cab-1D (Chlorophyll a-b binding protein 1D)
- LOC101260607 (chloroplastic lipocalin)
- LOC101256756 (uncharacterized LOC101256756)
- LOC101253410 (uncharacterized protein At5g02240)
- LOC101246535 (probable protein phosphatase 2C 26)
- LOC101248140 (protein CURVATURE THYLAKOID 1A, chloroplastic)
- LOC101265901 (ycf20-like protein)
- PSBP (photosystem II 23 kDa protein)
- CBP1 (chlorophyll a-b binding protein 1, chloroplastic)
- LOC101259223 (light-harvesting complex-like protein OHP2, chloroplastic)
- Solyc00g500026
- LOC101257480 (protein LPA3)
- LOC101262260 (protein CURVATURE THYLAKOID 1B, chloroplastic)
- LOC101262783 (protein CURVATURE THYLAKOID 1A, chloroplastic)
- LOC100037730 (FtsH-like protein precursor)
- LOC101261858 (uncharacterized LOC101261858)
- LOC101268123 (chlorophyll a-b binding protein 13, chloroplastic-like)
- psbN (photosystem II protein N)
- Solyc04g082920
- Solyc00g500071
- LOC101267576 (uncharacterized LOC101267576)
- Solyc02g093620
- LOC101248227 (light-harvesting complex-like protein 3 isotype 2, chloroplastic)
- Solyc09g065910
- LOC101267774 (chlorophyll a-b binding protein 1-like)
- psbI (photosystem II protein I)

Photosynthesis > photophosphorylation > cytochrome b6/f complex (29):
ccsA, LOC101243864, LOC101244041, LOC101244581, LOC101248341, LOC101253702, LOC101254143, LOC101256427, LOC101258059, LOC101258592, LOC101262460, LOC101265149, LOC101265513, LOC101268704, petA, petB, petD, petG, petL, petN, Solyc00g500020, Solyc00g500027, Solyc00g500067, Solyc00g500085, Solyc00g500158,
Solyc05g150137, Solyc08g022180, Solyc10g045220, Solyc11g021210

Photosynthesis > photophosphorylation > Cytb6/f to PS-I electron carriers (2):
- LOC101255756 (cytochrome c6, chloroplastic)
- PETE (plastocyanin, chloroplastic)

Photosynthesis > photophosphorylation > photosystem I (46):
- CAB-8 (type III chlorophyll a/b-binding protein)
- CAB11 (chlorophyll a-b binding protein CAB11)
- CAB12 (chlorophyll a-b binding protein Cab12)
- CAB7 (chlorophyll a-b binding protein 7, chloroplastic-like)
- LOC101244751 (photosystem I reaction center subunit VI, chloroplastic-like)
- LOC101245121 (photosystem I reaction center subunit III, chloroplastic)
- LOC101245421 (photosystem I reaction center subunit III, chloroplastic)
- LOC101247293 (fe-S cluster assembly factor HCF101)
- LOC101248983 (photosystem I reaction center subunit VI-1, chloroplastic-like)
- LOC101249783 (photosystem I assembly factor PSA3, chloroplastic)
- LOC101252151 (photosystem I chlorophyll a/b-binding protein 6, chloroplastic)
- LOC101253380 (chlorophyll a-b binding protein 6A, chloroplastic)
- LOC101254806 (photosystem I subunit O)
- LOC101255222 (photosystem I reaction center subunit psaK, chloroplastic)
- LOC101257186 (photosystem I chlorophyll a/b-binding protein 5, chloroplastic)
- LOC101259586 (ycf3-interacting protein 1, chloroplastic)
- LOC101263732 (photosystem I reaction center subunit V, chloroplastic)
- LOC101263865 (tetratricopeptide repeat domain-containing protein PYG7, chloroplastic)
- LOC101264609 (photosystem I reaction center subunit VI-1, chloroplastic)
- LOC101264980 (psbP domain-containing protein 1, chloroplastic)
- LOC101265249 (photosystem I reaction center subunit XI, chloroplastic)
- LOC101265617 (chlorophyll a-b binding protein 8, chloroplastic-like)
- LOC101266426 (photosystem I reaction center subunit IV A, chloroplastic)
- LOC101266666 (photosystem I reaction center subunit IV B, chloroplastic)
- LOC101268297 (photosystem I reaction center subunit)
- LOC543978 (photosystem I reaction center subunit II, chloroplastic)
- psaA (photosystem I P700 apoprotein A1)
- psaB (photosystem I P700 apoprotein A2)
- psaC (photosystem I subunit VII)
- psaI (photosystem I subunit VIII)
- psaJ (photosystem I subunit IX)
- Solyc00g500056
- Solyc00g500057
- Solyc00g500058
- Solyc00g500065
- Solyc00g500138
- Solyc00g500139
- Solyc00g500208
- Solyc00g500209
- Solyc00g500210
- Solyc01g006130
- Solyc01g067760
- Solyc06g082950
- Solyc07g024040
- ycf3 (photosystem I assembly protein ycf3)
- ycf4 (photosystem I assembly protein ycf4)

Photosynthesis > photophosphorylation > linear electron flow (14):
- LOC101245166 (uncharacterized LOC101245166)
- Solyc09g092110
- LOC101265784 (ferredoxin)
- LOC101266059 (ferredoxin C 2, chloroplastic)
- LOC101248335 (ferredoxin)
- LOC101245302 (protein TIC 62, chloroplastic)
- LOC101247208 (ferredoxin, root R-B2-like)
- SEND33 (ferredoxin-I)
- Solyc11g068430
- LOC101262961 (rhodanese-like domain-containing protein 4, chloroplastic)
- LOC101261284 (ferredoxin--NADP reductase, leaf-type isozyme, chloroplastic)
- Solyc01g095670
- Solyc11g006910
- LOC101251845 (ferredoxin--NADP reductase, leaf-type isozyme, chloroplastic-like)

Photosynthesis > photophosphorylation > cyclic electron flow (3):
- LOC101251312 (PGR5-like protein 1A, chloroplastic)
- LOC101262255 (protein PROTON GRADIENT REGULATION 5, chloroplastic)
- Solyc08g007770

Photosynthesis > photophosphorylation > chlororespiration (63):
- Solyc00g500193
- LOC101258885 (photosynthetic NDH subunit of subcomplex B 3, chloroplastic)
- LOC101249885 (protein CHLORORESPIRATORY REDUCTION 7, chloroplastic)
- ndhD (NADH-plastoquinone oxidoreductase subunit 4)
- LOC101250560 (NAD(P)H-quinone oxidoreductase subunit O, chloroplastic)
- LOC101254767 (photosynthetic NDH subunit of subcomplex B 4, chloroplastic)
- ndhI (NADH-plastoquinone oxidoreductase subunit I)
- p0cd47
- LOC101263383 (photosynthetic NDH subunit of subcomplex B 2, chloroplastic)
- LOC101248905 (uncharacterized LOC101248905)
- Solyc02g011770
- LOC101265242 (ruBisCO large subunit-binding protein subunit alpha, chloroplastic)
- LOC101249750 (protein CHLORORESPIRATORY REDUCTION 42, chloroplastic)
- LOC101247416 (photosynthetic NDH subunit of subcomplex B 1, chloroplastic)
- ndhH (NADH-plastoquinone oxidoreductase subunit 7)
- LOC101258029 (pentatricopeptide repeat-containing protein At2g35130)
- p0cd46
- LOC101255121 (NAD(P)H-quinone oxidoreductase subunit S, chloroplastic)
- ndhG (NADH-plastoquinone oxidoreductase subunit 6)
- Solyc03g013615
- Solyc09g083150
- ndhA (NADH-plastoquinone oxidoreductase subunit 1)
- Solyc00g500086
- Solyc10g061887
- Solyc04g054520
- Solyc11g021217
- Solyc00g500192
- LOC101263088 (protein NDH-DEPENDENT CYCLIC ELECTRON FLOW 5)
- Solyc00g500142
- LOC101259949 (NAD(P)H-quinone oxidoreductase subunit U, chloroplastic)
- LOC101257008 (NAD(P)H-quinone oxidoreductase subunit T, chloroplastic)
- Solyc00g500061
- Solyc11g021220
- LOC101243784 (uncharacterized LOC101243784)
- Solyc07g007280
- PTOX (plastid quinol oxidase)
- Solyc00g500123
- LOC101245163 (photosynthetic NDH subunit of lumenal location 2, chloroplastic)
- LOC101259113 (chaperonin 60 subunit alpha 2, chloroplastic)
- Solyc00g500195
- LOC101253117 (ruBisCO large subunit-binding protein subunit beta, chloroplastic)
- Solyc00g500062
- ndhK (NADH-plastoquinone oxidoreductase subunit K)
- LOC101256723 (photosynthetic NDH subunit of lumenal location 1, chloroplastic)
- LOC101268280 (NAD(P)H-quinone oxidoreductase subunit L, chloroplastic)
- ndhE (NADH-plastoquinone oxidoreductase subunit 4L)
- LOC101259035 (ruBisCO large subunit-binding protein subunit beta, chloroplastic)
- ndhF (NADH-plastoquinone oxidoreductase subunit 5)
- ORR (NAD(P)H-quinone oxidoreductase subunit M, chloroplastic)
- LOC101266364 (photosynthetic NDH subunit of subcomplex B 5, chloroplastic)
- LOC104649495 (uncharacterized LOC104649495)
- Solyc03g013600
- LOC101263049 (photosynthetic NDH subunit of lumenal location 5, chloroplastic)
- LOC101266598 (ruBisCO large subunit-binding protein subunit alpha)
- ndhJ (NADH-plastoquinone oxidoreductase subunit J)
- Solyc00g500087
- ndhC (NADH-plastoquinone oxidoreductase subunit 3)
- LOC104648556 (protein CHLORORESPIRATORY REDUCTION 41, chloroplastic)
- Solyc05g010240
- Solyc07g026910
- LOC101265206 (dihydrodipicolinate reductase-like protein CRR1, chloroplastic)
- Solyc00g500124
- Solyc00g500041

Photosynthesis > photophosphorylation > ATP synthase complex (33):
Solyc10g044535, atpB, Solyc02g012020, Solyc01g017220, LOC101257833, Solyc00g500333, atpA, Solyc00g500203, Solyc00g500332, Solyc00g500292, Solyc07g021380, Solyc00g500323, Solyc00g500335, Solyc12g010870, LOC109120519, LOC101248693, LOC101253342, LOC101263124, Solyc09g059660, Solyc08g028860, Solyc00g500050, LOC101245219, atpI, Solyc00g500140, atpF,
Solyc00g500064, Solyc01g110160, atpE, Solyc12g056830, atpH, Solyc00g500322, Solyc00g500133, Solyc10g044550

Identifier: 1.1
Parent bin: Photosynthesis
Child terms with annotated genes: Photosynthesis > photophosphorylation > photosystem II (139); Photosynthesis > photophosphorylation > cytochrome b6/f complex (29); Photosynthesis > photophosphorylation > Cytb6/f to PS-I electron carriers (2); Photosynthesis > photophosphorylation > photosystem I (46); Photosynthesis > photophosphorylation > linear electron flow (14); Photosynthesis > photophosphorylation > cyclic electron flow (3); Photosynthesis > photophosphorylation > chlororespiration (63); Photosynthesis > photophosphorylation > ATP synthase complex (33)
